FAD biosynthesis in Anas platyrhynchos platyrhynchos

Class: Cofactor biosynthesis. Proteins placed by automatic annotation (unreviewed entries).

Sub-pathway: FAD from FMN
Step 1 of 1: FAD synthase (EC 2.7.7.2). Genes: FLAD1 (A0A493U2L7)
  FMN + ATP + H(+) = FAD + diphosphate [RHEA:17237]
